Phospholipid metabolism in Permianibacter aggregans

Class: Lipid metabolism. Proteins placed by automatic annotation (unreviewed entries).

Member: acyl phosphate:glycerol-3-phosphate acyltransferase (EC 2.3.1.275). Genes: plsY (EV696_103204, A0A4R6URY4)
  an acyl phosphate + sn-glycerol 3-phosphate = a 1-acyl-sn-glycero-3-phosphate + phosphate [RHEA:34075]
Member: phosphate acyltransferase (EC 2.3.1.274). Genes: plsX (EV696_101228, A0A4R6V014)
  a fatty acyl-[ACP] + phosphate = an acyl phosphate + holo-[ACP] [RHEA:42292]
